Pathway: Polyketide sugar unit biosynthesis - Microbacterium arborescens
KEGG pathway mark00523
Organism: Microbacterium arborescens (Prokaryotes > Bacteria > Actinomycetota > Microbacterium)
Projected from a reference pathway through KEGG orthologs, so not all of it need apply to this organism.
Class: Metabolism > Metabolism of terpenoids and polyketides

dTDP-L-Rha biosynthesis, Glc-1P => dTDP-L-Rha (module M00793, complete in this genome):
1. D-Glucose 1-phosphate => dTDP-glucose. dTTP + D-Glucose 1-phosphate <=> Diphosphate + dTDP-glucose (R02328, EC 2.7.7.24). Catalysed by glucose-1-phosphate thymidylyltransferase: rfbA (QUC20_12150).
2. dTDP-glucose => dTDP-4-oxo-6-deoxy-D-glucose. dTDP-glucose <=> dTDP-4-oxo-6-deoxy-D-glucose + H2O (R06513, EC 4.2.1.46). Catalysed by dTDP-glucose 4,6-dehydratase: rfbB (QUC20_12155).
3. dTDP-4-oxo-6-deoxy-D-glucose <=> dTDP-4-dehydro-beta-L-rhamnose (R06514, EC 5.1.3.13). Catalysed by dTDP-4-dehydrorhamnose 3,5-epimerase/reductase: QUC20_12160.
4. dTDP-4-dehydro-beta-L-rhamnose => dTDP-L-rhamnose. dTDP-L-rhamnose + NADP+ <=> dTDP-4-dehydro-beta-L-rhamnose + NADPH + H+ (R02777, EC 1.1.1.133). Catalysed by dTDP-4-dehydrorhamnose 3,5-epimerase/reductase: QUC20_12160.

Compounds on the reference map, across all species:
D-Glucose 1-phosphate; dTDP-4-dehydro-beta-L-rhamnose; dTDP-glucose; dTDP-6-deoxy-beta-L-talose; dTDP-L-rhamnose; dTDP-4-amino-4,6-dideoxy-D-glucose; dTDP-D-glucuronate; dTDP-3,4-dioxo-2,6-dideoxy-D-glucose; dTDP-D-fucose; dTDP-4-dimethylamino-4,6-dideoxy-5-C-methyl-D-allose; dTDP-4-oxo-5-C-methyl-L-rhamnose; dTDP-4-amino-4,6-dideoxy-5-C-methyl-D-allose; dTDP-4-oxo-6-deoxy-D-glucose; dTDP-3-oxo-6-deoxy-D-glucose; dTDP-3-oxo-4,6-dideoxy-D-glucose; dTDP-3-amino-3,4,6-trideoxy-D-glucose; dTDP-D-desosamine; dTDP-6-deoxy-D-allose; dTDP-3-methyl-4-oxo-2,6-dideoxy-L-allose; dTDP-L-mycarose; Maltol; dTDP-L-megosamine; dTDP-L-olivose; dTDP-L-oleandrose; dTDP-4-oxo-2,6-dideoxy-D-glucose; dTDP-3-amino-3,6-dideoxy-D-glucose; dTDP-4-oxo-6-deoxy-D-allose; dTDP-4-oxo-2,6-dideoxy-L-mannose; dTDP-4-oxo-2,6-dideoxy-D-allose; dTDP-D-mycaminose; dTDP-3-amino-2,3,6-trideoxy-4-keto-D-glucose; dTDP-5-dimethyl-L-lyxose; dTDP-3-oxo-2,6-dideoxy-D-glucose; dTDP-2,6-dideoxy-D-kanosamine; dTDP-D-angolosamine; dTDP-4-oxo-2,3,6-trideoxy-D-glucose; dTDP-4-amino-2,3,4,6-tetradeoxy-D-glucose; dTDP-D-forosamine; dTDP-3-methyl-4-oxo-2,6-dideoxy-D-glucose; dTDP-3-amino-3,6-dideoxy-alpha-D-galactopyranose; dTDP-3-dimethylamino-3,6-dideoxy-alpha-D-galactopyranose; dTDP-3-dehydro-6-deoxy-alpha-D-galactopyranose; dTDP-3-acetamido-3,6-dideoxy-alpha-D-galactopyranose; dTDP-alpha-D-fucofuranose; dTDP-3-O-methyl-4-oxo-2,6-dideoxy-L-mannose; dTDP-3-N,N-dimethylamino-2,3,6-trideoxy-4-keto-D-glucose; dTDP-3-N,N-dimethylamino-4-oxo-2,3,6-trideoxy-L-allose; dTDP-4-hydroxyamino-4,6-dideoxy-alpha-D-glucose; dTDP-4-deoxy-4-thio-alpha-D-digitoxose; dTDP-3-O-methyl-beta-L-rhamnose; dTDP-4-oxo-alpha-D-xylose; dTDP-4-oxo-2-deoxy-alpha-D-pentos-2-ene; dTDP-4-oxo-2-deoxy-beta-L-xylose; dTDP-4-amino-2,4-dideoxy-beta-L-xylose; dTDP-4-methylamino-2,4-dideoxy-beta-L-xylose; dTDP-4-ethylamino-3-O-methyl-2,4-dideoxy-L-threo-pentopyranose; dTDP-3-methyl-4-oxo-alpha-D-ribopyranose; dTDP-madurosamine

Modules complete in this genome:
dTDP-L-Rha biosynthesis, Glc-1P => dTDP-L-Rha (M00793)

Related pathways:
Novobiocin biosynthesis; Amino sugar and nucleotide sugar metabolism; Streptomycin biosynthesis
